A KEGG organism pathway
Organism: Eublepharis macularius (Leopard gecko) (Eukaryotes > Animals > Reptiles > Squamata)
Genes are placed on KEGG's reference pathway by orthology. The organism may not use every step.

Genes
* DAG1 (129327389): dystroglycan 1 [K06265]
* TFRC (129332775): transferrin receptor protein 1 [K06503]
* LAMP1 (129325763): lysosome-associated membrane glycoprotein 1 [K06528]
* LAMP2 (129341201): lysosome-associated membrane glycoprotein 2 isoform X1 [K06528]
* 129345963: hepatic lectin-like [K06563]
* 129346313: hepatic lectin-like [K06563]
* 129346604: hepatic lectin-like [K06563]
* NRP2 (129323649): neuropilin-2 isoform X1 [K06819]
* MYH10 (129328393): myosin-10 isoform X1 [K10352]
* MYH9 (129335613): myosin-9 isoform X1 [K10352]
* MYH11 (129338618): myosin-11 isoform X1 [K10352]
* 129340225: myosin-10-like isoform X1 [K10352]
* PCDH20 (129325424): protocadherin delta 1 [K16498]
* PCDH9 (129326011): protocadherin delta 1 [K16498]
* PCDH1 (129333465): protocadherin delta 1 [K16498]
* PCDH11X (129341540): protocadherin delta 1 [K16498]
* PCDH7 (129343478): protocadherin delta 1 [K16498]

The pathway described above: Virion - Lassa virus and SFTS virus - Eublepharis macularius (Leopard gecko)
KEGG pathway emc03273
Class: Genetic Information Processing > Information processing in viruses
